Heme O biosynthesis in Luteimonas yindakuii

Class: Porphyrin-containing compound metabolism. Proteins placed by automatic annotation (unreviewed entries).

Sub-pathway: heme O from protoheme
Step 1 of 1: heme o synthase (EC 2.5.1.141). Genes: cyoE (E4582_13010, A0A4Z1R2E9)
  heme b + (2E,6E)-farnesyl diphosphate + H2O = Fe(II)-heme o + diphosphate [RHEA:28070]
